Organism: Triticum aestivum
Source: MapMan bin assignment (PLAZA 5.0)

Assembly factor (3):
LOC123088513, LOC123149055, LOC123168220

MinD-interacting factor (3):
LOC123046694 LOC123054553 LOC123190410

Assembly factor (3):
LOC123102763, LOC123110990, LOC123119913

Assembly factor (3):
- LOC123104763 (protein ACCUMULATION AND REPLICATION OF CHLOROPLASTS 3)
- LOC123113053 (protein ACCUMULATION AND REPLICATION OF CHLOROPLASTS 3)
- LOC123122572 (protein ACCUMULATION AND REPLICATION OF CHLOROPLASTS 3)

Assembly regulator (2):
- LOC123131877 (protein ACCUMULATION AND REPLICATION OF CHLOROPLASTS 6, chloroplastic)
- LOC123135848 (protein ACCUMULATION AND REPLICATION OF CHLOROPLASTS 6, chloroplastic)

Assembly regulator (3):
LOC123055190, LOC123191027, LOC123047390

MapMan bin: Cell cycle organisation > organelle division > plastid division > FtsZ ring placement
Identifier: 13.6.1.2
Parent bin: Cell cycle organisation > organelle division > plastid division
Child terms with annotated genes: Cell cycle organisation > organelle division > plastid division > FtsZ ring placement > assembly factor (MinD) (3); Cell cycle organisation > organelle division > plastid division > FtsZ ring placement > MinD-interacting factor (MCD1) (3); Cell cycle organisation > organelle division > plastid division > FtsZ ring placement > assembly factor (MinE) (3); Cell cycle organisation > organelle division > plastid division > FtsZ ring placement > assembly factor (ARC3) (3); Cell cycle organisation > organelle division > plastid division > FtsZ ring placement > assembly regulator (ARC6) (2); Cell cycle organisation > organelle division > plastid division > FtsZ ring placement > assembly regulator (PARC6) (3)
